A KEGG organism pathway
Organism: Pan troglodytes (chimpanzee) (Eukaryotes > Animals > Mammals > Primates)
Projected from a reference pathway through KEGG orthologs, so not all of it need apply to this organism.

## Reaction sequence 1
1) Pyruvate + Thiamin diphosphate => 2-(alpha-Hydroxyethyl)thiamine diphosphate. Pyruvate + Thiamin diphosphate <=> 2-(alpha-Hydroxyethyl)thiamine diphosphate + CO2 (R00014, EC 1.2.4.1). Catalysed by pyruvate dehydrogenase E1 component subunit alpha: PDHA2 (471255), PDHA1 (465525); pyruvate dehydrogenase E1 component subunit beta: PDHB (470832).
2) 2-(alpha-Hydroxyethyl)thiamine diphosphate + Enzyme N6-(lipoyl)lysine <=> [Dihydrolipoyllysine-residue acetyltransferase] S-acetyldihydrolipoyllysine + Thiamin diphosphate (R03270, EC 1.2.4.1). Catalysed by pyruvate dehydrogenase E1 component subunit alpha: PDHA2, PDHA1; pyruvate dehydrogenase E1 component subunit beta: PDHB.
3) [Dihydrolipoyllysine-residue acetyltransferase] S-acetyldihydrolipoyllysine <=> Acetyl-CoA + Enzyme N6-(dihydrolipoyl)lysine. Acetyl-CoA + Enzyme N6-(dihydrolipoyl)lysine <=> CoA + [Dihydrolipoyllysine-residue acetyltransferase] S-acetyldihydrolipoyllysine (R02569, EC 2.3.1.12). Catalysed by pyruvate dehydrogenase E2 component (dihydrolipoyllysine-residue acetyltransferase): DLAT (466780).
  Alternative to steps 1-3: Pyruvate => Acetyl-CoA. Pyruvate + CoA + NAD+ <=> Acetyl-CoA + CO2 + NADH + H+ (R00209, EC 1.2.1.104). Catalysed by pyruvate dehydrogenase E1 component subunit alpha: PDHA2, PDHA1; pyruvate dehydrogenase E1 component subunit beta: PDHB; dihydrolipoyl dehydrogenase: DLD (463861); pyruvate dehydrogenase E2 component (dihydrolipoyllysine-residue acetyltransferase): DLAT.
4) Enzyme N6-(dihydrolipoyl)lysine <=> Enzyme N6-(lipoyl)lysine. Enzyme N6-(dihydrolipoyl)lysine + NAD+ <=> Enzyme N6-(lipoyl)lysine + NADH + H+ (R07618, EC 1.8.1.4). Catalysed by dihydrolipoyl dehydrogenase: DLD.

## Further reactions
  (S)-Malate <=> Pyruvate + CO2. (S)-Malate + NADP+ <=> Pyruvate + CO2 + NADPH + H+ (R00216, EC 1.1.1.40). Catalysed by malate dehydrogenase (oxaloacetate-decarboxylating)(NADP+): ME3 (451467), ME1 (462853).
  Oxaloacetate <=> (S)-Malate. (S)-Malate + NAD+ <=> Oxaloacetate + NADH + H+ (R00342, EC 1.1.1.37). Catalysed by malate dehydrogenase: MDH1 (459271); malate dehydrogenase: MDH2 (463484).
  Phosphoenolpyruvate => Pyruvate. ATP + Pyruvate <=> ADP + Phosphoenolpyruvate (R00200, EC 2.7.1.40). Catalysed by pyruvate kinase: PKM (748700), 104002294; pyruvate kinase isozymes R/L: PKLR (469513).
  Acetyl phosphate => Acetate. Acetyl phosphate + H2O <=> Acetate + Orthophosphate (R00317, EC 3.6.1.7). Catalysed by acylphosphatase: ACYP2 (459231), ACYP1 (467511).
  Acetyl-CoA => Acetate. Acetyl-CoA + H2O <=> CoA + Acetate (R00227, EC 3.1.2.1). Catalysed by acetyl-CoA hydrolase: ACOT12 (461769).
  Acetate <=> Acetyl adenylate. ATP + Acetate <=> Diphosphate + Acetyl adenylate (R00316, EC 6.2.1.1). Catalysed by acetyl-CoA synthetase: ACSS2 (458441), ACSS1 (469905).
  Acetyl adenylate <=> Acetyl-CoA. Acetyl adenylate + CoA <=> AMP + Acetyl-CoA (R00236, EC 6.2.1.1). Catalysed by acetyl-CoA synthetase: ACSS2, ACSS1.
  Acetyl-CoA => Acetoacetyl-CoA. 2 Acetyl-CoA <=> CoA + Acetoacetyl-CoA (R00238, EC 2.3.1.9). Catalysed by acetyl-CoA C-acetyltransferase: ACAT1 (451528), ACAT2 (741276).
  (S)-Malate <=> Pyruvate. (S)-Malate + NAD+ <=> Pyruvate + CO2 + NADH + H+ (R00214, EC 1.1.1.38). Catalysed by malate dehydrogenase (oxaloacetate-decarboxylating): ME2 (455422).
  Pyruvate => Oxaloacetate. ATP + Pyruvate + HCO3- <=> ADP + Orthophosphate + Oxaloacetate (R00344, EC 6.4.1.1). Catalysed by pyruvate carboxylase: PC (451356).
  Acetyl-CoA => Malonyl-CoA. ATP + Acetyl-CoA + HCO3- <=> ADP + Orthophosphate + Malonyl-CoA (R00742, EC 6.4.1.2). Catalysed by acetyl-CoA carboxylase / biotin carboxylase 2: ACACB (452219); acetyl-CoA carboxylase / biotin carboxylase 1: ACACA (454602).
  (R)-Lactate => Pyruvate. (R)-Lactate + 2 Ferricytochrome c <=> Pyruvate + 2 Ferrocytochrome c + 2 H+ (R00197, EC 1.1.2.4). Catalysed by D-lactate dehydrogenase (cytochrome): LDHD (454245).
  Phosphoenolpyruvate => Pyruvate. Nucleoside triphosphate + Pyruvate <=> NDP + Phosphoenolpyruvate (R02320, EC 2.7.1.40). Catalysed by pyruvate kinase: PKM, 104002294; pyruvate kinase isozymes R/L: PKLR.
  Oxaloacetate <=> Phosphoenolpyruvate. GTP + Oxaloacetate <=> GDP + Phosphoenolpyruvate + CO2 (R00431, EC 4.1.1.32). Catalysed by phosphoenolpyruvate carboxykinase (GTP): PCK1 (458362), PCK2 (452807).
  Oxaloacetate <=> Phosphoenolpyruvate. ITP + Oxaloacetate <=> IDP + Phosphoenolpyruvate + CO2 (R00726, EC 4.1.1.32). Catalysed by phosphoenolpyruvate carboxykinase (GTP): PCK1, PCK2.
  (S)-Malate <=> Fumarate. (S)-Malate <=> Fumarate + H2O (R01082, EC 4.2.1.2). Catalysed by fumarate hydratase, class II: FH (457851).
  (S)-Lactate <=> Pyruvate. (S)-Lactate + NAD+ <=> Pyruvate + NADH + H+ (R00703, EC 1.1.1.27). Catalysed by L-lactate dehydrogenase: LDHAL6A (466460), LDHA (451063), LDHAL6B (747141), LDHC (451064), LDHB (465337), 464999.
  Ethanol <=> Acetaldehyde. Ethanol + NADP+ <=> Acetaldehyde + NADPH + H+ (R00746, EC 1.1.1.2). Catalysed by alcohol dehydrogenase (NADP+): AKR1A1 (741418).
  Acetaldehyde <=> Acetate. Acetaldehyde + NAD+ + H2O <=> Acetate + NADH + H+ (R00710, EC 1.2.1.3). Catalysed by aldehyde dehydrogenase (NAD+): ALDH1B1 (464931), ALDH3A2 (454505), ALDH2 (107967644); aldehyde dehydrogenase family 9 member A1: ALDH9A1 (457478); aldehyde dehydrogenase family 7 member A1: ALDH7A1 (462033).
  Ethanol <=> Acetaldehyde. Ethanol + NAD+ <=> Acetaldehyde + NADH + H+ (R00754, EC 1.1.1.1). Catalysed by S-(hydroxymethyl)glutathione dehydrogenase / alcohol dehydrogenase: ADH5 (743928); alcohol dehydrogenase 1/7: ADH1A (744064), ADH1B (461396), ADH1C (744176), ADH7 (471257); alcohol dehydrogenase 6: ADH6 (461395); alcohol dehydrogenase 4: ADH4 (461394).
  (R)-S-Lactoylglutathione => (R)-Lactate. (R)-S-Lactoylglutathione + H2O <=> Glutathione + (R)-Lactate (R01736, EC 3.1.2.6). Catalysed by hydroxyacylglutathione hydrolase: HAGH (453828), 112204145.
  (R)-Lactaldehyde <=> Methylglyoxal. (R)-Lactaldehyde + NAD+ <=> Methylglyoxal + NADH + H+ (R02527, EC 1.1.1.79). Catalysed by glyoxylate/hydroxypyruvate reductase: GRHPR (465099).
  (R)-S-Lactoylglutathione <=> Methylglyoxal. (R)-S-Lactoylglutathione <=> Glutathione + Methylglyoxal (R02530, EC 4.4.1.5). Catalysed by lactoylglutathione lyase: GLO1 (748215).

## Other genes on the map
  PDHX (451120): pyruvate dehydrogenase protein X component, mitochondrial [K13997]

Name of this pathway: Pyruvate metabolism - Pan troglodytes (chimpanzee)
KEGG pathway ptr00620
Class: Metabolism > Carbohydrate metabolism

## Modules complete in this genome
  Pyruvate oxidation, pyruvate => acetyl-CoA (M00307)
